EMBL GEMs Devosia riboflavina IFO13584: Redox Metabolism
Organism: Devosia riboflavina IFO13584
4 reactions and 1 gene.
The model file names no subsystems; reactions are grouped by the subsystem or pathway that their identifiers have in BiGG, VMH, KEGG or MetaCyc, so a group may be only a fragment of its pathway.

- Formaldehyde + H2O + NAD+ -> Formate + 2 H+ + NADH in the cytosol. Aldehyde dehydrogenase  formaldehyde  NAD (EC 1.2.1.46), encoded by WP_035082844.1.
- Formyl-CoA + H2O -> CoA + Formate + H+ in the cytosol. Formyl coa hydrolase (EC 3.1.2.10), no gene assigned.
- NADP+ + 2 Mycothiol (reduced) <-> H+ + NADPH + Mycothiol (oxidized - dimer) in the cytosol. MYCTR, no gene assigned.
- Oxidized glutathione + 2 Mycothiol (reduced) <-> 2 Reduced glutathione + Mycothiol (oxidized - dimer) in the cytosol. MYCTR2, no gene assigned.